# Vesicle trafficking > post-Golgi trafficking > vesicle tethering > GARP/EARP complexes > EARP-specific component Syndetin-like

Organism: Aquilegia oxysepala
Source: MapMan bin assignment (PLAZA 5.0)

Genes assigned to this bin (1):
- Aqoxy2G01562

Identifier: 22.3.4.8.5
Parent bin: Vesicle trafficking > post-Golgi trafficking > vesicle tethering > GARP/EARP complexes
